MapMan bin: RNA processing > RNA modification > adenosine deamination > TAD2-TAD3 tRNA adenosine deaminase complex
Species: Vanilla planifolia
Database: MapMan bin assignment (PLAZA 5.0)
Identifier: 16.5.1.2
Parent bin: RNA processing > RNA modification > adenosine deamination
Child terms with annotated genes: RNA processing > RNA modification > adenosine deamination > TAD2-TAD3 tRNA adenosine deaminase complex > component TAD2 (1); RNA processing > RNA modification > adenosine deamination > TAD2-TAD3 tRNA adenosine deaminase complex > component TAD3 (1)

RNA processing > RNA modification > adenosine deamination > TAD2-TAD3 tRNA adenosine deaminase complex > component TAD2 (1):
HPP92_008659

RNA processing > RNA modification > adenosine deamination > TAD2-TAD3 tRNA adenosine deaminase complex > component TAD3 (1):
HPP92_009712
